Maturation

Organism: Chondrus crispus
Source: Plant Reactome R-CCR-9675782

Inferred computationally, by protein orthology, from the curated rice pathway; names of forms and residue numbers follow that pathway's proteins.

Part of: Synthesis of DNA

Steps (the source gives no order):

Reaction 1: Recruitment of DNA2 endonuclease
Inputs: Processive complex:Okazaki fragment:Flap:RPA heterotrimer + CHC_T00007752001
Outputs: Processive complex:Okazaki fragment:Flap:RPA heterotrimer:DNA2
Compartment: nucleoplasm
Where:
  Processive complex:Okazaki fragment:Flap:RPA heterotrimer = complex of Processive complex:Okazaki fragment:Flap, RPA-C
  Processive complex:Okazaki fragment:Flap = complex of Processive complex:Okazaki fragment, Flap
  Processive complex:Okazaki fragment = complex of Processive complex, Okazaki fragment
  Processive complex = complex of DNA polymerase delta tetramer, RNA primer:DNA primer:origin duplex:PCNA homotrimer
  DNA polymerase delta tetramer = complex of CHC_T00007205001, CHC_T00008124001, Ghost homologue of POLD3, Ghost homologue of POLD4
  RNA primer:DNA primer:origin duplex:PCNA homotrimer = complex of RNA primer:origin duplex:DNA primer, PCNA homotrimer
  RNA primer:origin duplex:DNA primer = complex of DNA primer, RNA primer:origin duplex:DNA polymerase alpha:primase complex
  RNA primer:origin duplex:DNA polymerase alpha:primase complex = complex of RNA primer, origin of replication, DNA polymerase alpha:primase
  DNA polymerase alpha:primase = complex of CHC_T00010052001, Ghost homologue of POLA2, Ghost homologue of POLA3, Ghost homologue of POLA4
  PCNA homotrimer = complex of 3 CHC_T00010302001
  RPA-C = complex of Ghost homologue of RPA3, Ghost homologue of RPA1C, Ghost homologue of RPA2C
  Processive complex:Okazaki fragment:Flap:RPA heterotrimer:DNA2 = complex of Processive complex:Okazaki fragment:Flap:RPA heterotrimer, CHC_T00007752001

Reaction 2: Removal of remaining Flap
Inputs: Processive complex:Okazaki fragment:Remaining flap
Outputs: Processive complex:nicked DNA from adjacent Okazaki fragments
Compartment: nucleoplasm
Catalyst: CHC_T00000005001, 5'-flap endonuclease activity
Where:
  Processive complex:Okazaki fragment:Remaining flap = complex of Okazaki fragment, Remaining Flap, origin of replication, PCNA homotrimer, DNA polymerase delta tetramer
  Processive complex:nicked DNA from adjacent Okazaki fragments = complex of origin of replication, PCNA homotrimer, DNA polymerase delta tetramer, Okazaki fragment minus Flap

Reaction 3: Joining of adjacent Okazaki fragments
Inputs: Okazaki fragment
Outputs: ligated okazaki fragment
Compartment: nucleoplasm
Catalyst: CHC_T00010250001, DNA ligase activity (EC 6.5.1)

Participating genes (7): CHC_T00000005001, CHC_T00007205001, CHC_T00007752001, CHC_T00008124001, CHC_T00010052001, CHC_T00010250001, CHC_T00010302001